Citrate cycle (TCA cycle) - Spiroplasma litorale
KEGG pathway sll00020
Organism: Spiroplasma litorale (Prokaryotes > Bacteria > Mycoplasmatota > Spiroplasma)
The steps and any description are KEGG's general ones. This genome's genes are matched to them by orthology.
Class: Metabolism > Carbohydrate metabolism

[Pyruvate oxidation, pyruvate => acetyl-CoA (module M00307, complete in this genome)]
1. Pyruvate + Thiamin diphosphate => 2-(alpha-Hydroxyethyl)thiamine diphosphate. Pyruvate + Thiamin diphosphate <=> 2-(alpha-Hydroxyethyl)thiamine diphosphate + CO2 (R00014, EC 1.2.4.1). Catalysed by pyruvate dehydrogenase E1 component subunit alpha: pdhA (SLITO_v1c04360); pyruvate dehydrogenase E1 component subunit beta: pdhB (SLITO_v1c04370).
2. 2-(alpha-Hydroxyethyl)thiamine diphosphate + Enzyme N6-(lipoyl)lysine <=> [Dihydrolipoyllysine-residue acetyltransferase] S-acetyldihydrolipoyllysine + Thiamin diphosphate (R03270, EC 1.2.4.1). Catalysed by pyruvate dehydrogenase E1 component subunit alpha: pdhA; pyruvate dehydrogenase E1 component subunit beta: pdhB.
3. [Dihydrolipoyllysine-residue acetyltransferase] S-acetyldihydrolipoyllysine <=> Acetyl-CoA + Enzyme N6-(dihydrolipoyl)lysine. Acetyl-CoA + Enzyme N6-(dihydrolipoyl)lysine <=> CoA + [Dihydrolipoyllysine-residue acetyltransferase] S-acetyldihydrolipoyllysine (R02569, EC 2.3.1.12). Catalysed by pyruvate dehydrogenase E2 component (dihydrolipoyllysine-residue acetyltransferase): pdhC (SLITO_v1c04380).
* Alternative to steps 1-3: Pyruvate => Acetyl-CoA. Pyruvate + CoA + NAD+ <=> Acetyl-CoA + CO2 + NADH + H+ (R00209, EC 1.2.1.104). Catalysed by pyruvate dehydrogenase E1 component subunit alpha: pdhA; pyruvate dehydrogenase E1 component subunit beta: pdhB; dihydrolipoyl dehydrogenase: pdhD (SLITO_v1c04390); pyruvate dehydrogenase E2 component (dihydrolipoyllysine-residue acetyltransferase): pdhC.
4. Enzyme N6-(dihydrolipoyl)lysine <=> Enzyme N6-(lipoyl)lysine. Enzyme N6-(dihydrolipoyl)lysine + NAD+ <=> Enzyme N6-(lipoyl)lysine + NADH + H+ (R07618, EC 1.8.1.4). Catalysed by dihydrolipoyl dehydrogenase: pdhD.

[Modules complete in this genome]
* Pyruvate oxidation, pyruvate => acetyl-CoA (M00307)
